# Carbon fixation pathways in prokaryotes - Neisseria lactamica
KEGG pathway nla00720
Organism: Neisseria lactamica (Prokaryotes > Bacteria > Betaproteobacteria > Neisseria)
Derived from the reference map by orthology, which does not show that the pathway is active here.
Class: Metabolism > Energy metabolism

[Phosphate acetyltransferase-acetate kinase pathway, acetyl-CoA => acetate (module M00579, complete in this genome)]
1. Acetyl-CoA <=> Acetyl phosphate. Acetyl-CoA + Orthophosphate <=> CoA + Acetyl phosphate (R00230, EC 2.3.1.8). Catalysed by phosphate acetyltransferase: NLA_16000.
2. Acetyl phosphate <=> Acetate. ATP + Acetate <=> ADP + Acetyl phosphate (R00315, EC 2.7.2.1). Catalysed by acetate kinase: ackA1 (NLA_7610).

[Reductive citrate cycle (Arnon-Buchanan cycle) (module M00173, partly present)]
1. Acetyl-CoA => Pyruvate. Reaction R01196 or R10866. No gene is listed for this step.
2. Pyruvate => Phosphoenolpyruvate. ATP + Pyruvate + H2O <=> AMP + Phosphoenolpyruvate + Orthophosphate (R00199, EC 2.7.9.2). Catalysed by pyruvate, water dikinase: ppsA (NLA_16160).
3. Phosphoenolpyruvate => Oxaloacetate. Orthophosphate + Oxaloacetate <=> H2O + Phosphoenolpyruvate + CO2 (R00345, EC 4.1.1.31). Catalysed by phosphoenolpyruvate carboxylase: ppc (NLA_2620).
4. Oxaloacetate => (S)-Malate. Reaction R00342. No gene is listed for this step.
5. (S)-Malate <=> Fumarate. (S)-Malate <=> Fumarate + H2O (R01082, EC 4.2.1.2). Catalysed by fumarate hydratase, class I: fumA (NLA_6590); fumarate hydratase, class II: fumC (NLA_8680).
6. Fumarate <=> Succinate. Quinone + Succinate <=> Hydroquinone + Fumarate (R02164, EC 1.3.5.1). Catalysed by succinate dehydrogenase flavoprotein subunit: sdhA (NLA_13100); succinate dehydrogenase iron-sulfur subunit: sdhB (NLA_13090); succinate dehydrogenase cytochrome b subunit: sdhC (NLA_13120); succinate dehydrogenase membrane anchor subunit: sdhD (NLA_13110).
7. Succinate => Succinyl-CoA. ATP + Succinate + CoA <=> ADP + Orthophosphate + Succinyl-CoA (R00405, EC 6.2.1.5). Catalysed by succinyl-CoA synthetase alpha subunit: sucD (NLA_13010); succinyl-CoA synthetase beta subunit: sucC (NLA_13020).
8. Succinyl-CoA => 2-Oxoglutarate. Reaction R01197. No gene is listed for this step.
9. 2-Oxoglutarate => Isocitrate. Isocitrate + NADP+ <=> 2-Oxoglutarate + CO2 + NADPH + H+ (R00267, EC 1.1.1.42). Catalysed by isocitrate dehydrogenase: icd (NLA_13420).
10. Isocitrate => cis-Aconitate. Isocitrate <=> cis-Aconitate + H2O (R01900, EC 4.2.1.3). Catalysed by aconitate hydratase 2 / 2-methylisocitrate dehydratase: acnB (NLA_7110).
11. cis-Aconitate => Citrate. Citrate <=> cis-Aconitate + H2O (R01325, EC 4.2.1.3). Catalysed by aconitate hydratase 2 / 2-methylisocitrate dehydratase: acnB.
12. Citrate => (3S)-Citryl-CoA. Reaction R01322. No gene is listed for this step.
13. (3S)-Citryl-CoA => Oxaloacetate + Acetyl-CoA. Reaction R00354. No gene is listed for this step.

[Further reactions]
  Acetyl-CoA => Malonyl-CoA. ATP + Acetyl-CoA + HCO3- <=> ADP + Orthophosphate + Malonyl-CoA (R00742, EC 6.4.1.2). Catalysed by acetyl-CoA carboxylase, biotin carboxylase subunit: accC (NLA_18050); acetyl-CoA carboxylase carboxyl transferase subunit alpha: accA (NLA_9770); acetyl-CoA carboxylase carboxyl transferase subunit beta: accD (NLA_15630); acetyl-CoA carboxylase biotin carboxyl carrier protein: accB (NLA_18040).
  Formate + Tetrahydrofolate => 10-Formyltetrahydrofolate. Tetrahydrofolate + Formate + ATP <=> ADP + Orthophosphate + 10-Formyltetrahydrofolate (R00943, EC 6.3.4.3). Catalysed by formate--tetrahydrofolate ligase: fhs (NLA_17860).
  10-Formyltetrahydrofolate => 5,10-Methenyltetrahydrofolate. 5,10-Methenyltetrahydrofolate + H2O <=> 10-Formyltetrahydrofolate + H+ (R01655, EC 3.5.4.9). Catalysed by methylenetetrahydrofolate dehydrogenase (NADP+) / methenyltetrahydrofolate cyclohydrolase: folD (NLA_2450).
  5,10-Methenyltetrahydrofolate => 5,10-Methylenetetrahydrofolate. 5,10-Methylenetetrahydrofolate + NADP+ <=> 5,10-Methenyltetrahydrofolate + NADPH (R01220, EC 1.5.1.5). Catalysed by methylenetetrahydrofolate dehydrogenase (NADP+) / methenyltetrahydrofolate cyclohydrolase: folD.
  5,10-Methylenetetrahydrofolate => 5-Methyltetrahydrofolate. 5-Methyltetrahydrofolate + NAD+ <=> 5,10-Methylenetetrahydrofolate + NADH + H+ (R07168, EC 1.5.1.54). Catalysed by methylenetetrahydrofolate reductase (NADH): metF (NLA_13160).

[Modules complete in this genome]
  Phosphate acetyltransferase-acetate kinase pathway, acetyl-CoA => acetate (M00579)
